Organism: Stenotrophomonas maltophilia K279a, genome GCF_000072485.1 (Gammaproteobacteria); 6 of 8 orthologous groups of one pathway present.

- PdxB, 4-phosphoerythronate dehydrogenase (COG1052; EC 1.1.1.290): SMLT_RS06490 (WP_012479515.1, 334 aa), SMLT_RS16315 (WP_012480894.1, 345 aa)
  4-phospho-D-erythronate + NAD(+) = (R)-3-hydroxy-2-oxo-4-phosphooxybutanoate + NADH + H(+)
- dxs, Deoxyxylulose-5-phosphate synthase (COG1154; EC 2.2.1.7): SMLT_RS15950 (WP_012480865.1, 635 aa)
  D-glyceraldehyde 3-phosphate + pyruvate + H(+) = 1-deoxy-D-xylulose 5-phosphate + CO2
- pdxA, 4-hydroxy-L-threonine phosphate dehydrogenase PdxA (COG1995; EC 1.1.1.262): SMLT_RS03905 (WP_005408140.1, 326 aa)
  4-(phosphooxy)-L-threonine + NAD(+) = 3-amino-2-oxopropyl phosphate + CO2 + NADH
- pdxJ, Pyridoxine 5'-phosphate synthase PdxJ (COG0854; EC 2.6.99.2): SMLT_RS00070 (WP_012478632.1, 247 aa)
  3-amino-2-oxopropyl phosphate + 1-deoxy-D-xylulose 5-phosphate = pyridoxine 5'-phosphate + phosphate + 2 H2O + H(+)
- pdxK, Pyridoxal/pyridoxine/pyridoxamine kinase (COG2240; EC 2.7.1.35): SMLT_RS09650 (WP_012479920.1, 302 aa)
  pyridoxal + ATP = pyridoxal 5'-phosphate + ADP + H(+)
- pdxH, Pyridoxine/pyridoxamine 5'-phosphate oxidase (COG0259; EC 1.4.3.5): SMLT_RS17215 (WP_012481012.1, 199 aa)
  (1) pyridoxamine 5'-phosphate + O2 + H2O = pyridoxal 5'-phosphate + H2O2 + NH4(+). (2) pyridoxine 5'-phosphate + O2 = pyridoxal 5'-phosphate + H2O2
Not found in this genome: SNZ1 (COG0214), SNZ2 (COG0311)

Pathway or system: Pyridoxal phosphate biosynthesis.
